Pathway: Peroxisome - Bacillus freudenreichii
KEGG pathway bfd04146
Organism: Bacillus freudenreichii (Prokaryotes > Bacteria > Bacilli > Bacillus)
Derived from the reference map by orthology, which does not show that the pathway is active here.
Class: Cellular Processes > Transport and catabolism

Peroxisomes are essential organelles that play a key role in redox signalling and lipid homeostasis. They contribute to many crucial metabolic processes such as fatty acid oxidation, biosynthesis of ether lipids and free radical detoxification. The biogenesis of peroxisomes starts with the early peroxins PEX3, PEX16 and PEX19 and proceeds via several steps. The import of membrane proteins into peroxisomes needs PEX19 for recognition, targeting and insertion via docking at PEX3. Matrix proteins in the cytosol are recognized by peroxisomal targeting signals (PTS) and transported to the docking complex at the peroxisomal membrane. Peroxisomes' deficiencies lead to severe and often fatal inherited peroxisomal disorders (PD). PDs are usually classified in two groups. The first group is disorders of peroxisome biogenesis which include Zellweger syndrome, and the second group is single peroxisomal enzyme deficiencies.

Genes:
fadD_3 (NCTC4823_01420): AMP-dependent synthetase/ligase [K01897; EC 6.2.1.3]
fadD_5 (NCTC4823_02825): AMP-dependent synthetase and ligase [K01897; EC 6.2.1.3]
NCTC4823_01988: Choline/Carnitine o-acyltransferase [K00624; EC 2.3.1.7]
icd (NCTC4823_01371): isocitrate dehydrogenase [K00031; EC 1.1.1.42]
yngG_1 (NCTC4823_00519): hydroxymethylglutaryl-CoA lyase [K01640; EC 4.1.3.4]
yngG_2 (NCTC4823_01941): hydroxymethylglutaryl-CoA lyase [K01640; EC 4.1.3.4]
katA_1 (NCTC4823_00334): Catalase [K03781; EC 1.11.1.6]
katE_1 (NCTC4823_02352): Catalase [K03781; EC 1.11.1.6]
katA_2 (NCTC4823_03447): catalase [K03781; EC 1.11.1.6]
sodC_1 (NCTC4823_01119): superoxide dismutase, Cu-Zn [K04565; EC 1.15.1.1]
sodC_2 (NCTC4823_03630): superoxide dismutase [Cu-Zn] [K04565; EC 1.15.1.1]
sodC_3 (NCTC4823_03928): copper/zinc superoxide dismutase [K04565; EC 1.15.1.1]
sodA (NCTC4823_01844): superoxide dismutase [K04564; EC 1.15.1.1]
